Thiamine metabolism - Thermoanaerobacter brockii
KEGG pathway tbo00730
Organism: Thermoanaerobacter brockii (Prokaryotes > Bacteria > Clostridia > Thermoanaerobacter)
Genes are placed on KEGG's reference pathway by orthology. The organism may not use every step.
Class: Metabolism > Metabolism of cofactors and vitamins

Thiamine salvage pathway, HMP/HET => TMP (module M00899, complete in this genome):
1) 5-(2-Hydroxyethyl)-4-methylthiazole => 4-Methyl-5-(2-phosphooxyethyl)thiazole. ATP + 5-(2-Hydroxyethyl)-4-methylthiazole <=> ADP + 4-Methyl-5-(2-phosphooxyethyl)thiazole (R04448, EC 2.7.1.50). Catalysed by hydroxyethylthiazole kinase: Thebr_1694.
2) New starting compound: 4-Amino-5-hydroxymethyl-2-methylpyrimidine => 4-Amino-2-methyl-5-(phosphooxymethyl)pyrimidine. ATP + 4-Amino-5-hydroxymethyl-2-methylpyrimidine <=> ADP + 4-Amino-2-methyl-5-(phosphooxymethyl)pyrimidine (R03471, EC 2.7.1.49). Catalysed by hydroxymethylpyrimidine/phosphomethylpyrimidine kinase: Thebr_1696.
3) 4-Amino-2-methyl-5-(phosphooxymethyl)pyrimidine => 4-Amino-5-hydroxymethyl-2-methylpyrimidine diphosphate. ATP + 4-Amino-2-methyl-5-(phosphooxymethyl)pyrimidine <=> ADP + 4-Amino-5-hydroxymethyl-2-methylpyrimidine diphosphate (R04509, EC 2.7.4.7). Catalysed by hydroxymethylpyrimidine/phosphomethylpyrimidine kinase: Thebr_1696.
4) 4-Amino-5-hydroxymethyl-2-methylpyrimidine diphosphate + 4-Methyl-5-(2-phosphooxyethyl)thiazole => Thiamin monophosphate. 4-Amino-5-hydroxymethyl-2-methylpyrimidine diphosphate + 4-Methyl-5-(2-phosphooxyethyl)thiazole <=> Diphosphate + Thiamin monophosphate (R03223, EC 2.5.1.3). Catalysed by thiamine-phosphate pyrophosphorylase: Thebr_1695.

Thiamine biosynthesis, prokaryotes, AIR (+ DXP/tyrosine) => TMP/TPP (module M00127, partly present):
1) Sulfur-carrier protein => Adenylyl-[sulfur-carrier protein]. Reaction R07459. No gene is listed for this step.
2) Adenylyl-[sulfur-carrier protein] => Thiocarboxy-[sulfur-carrier protein]. [Enzyme]-S-sulfanylcysteine + Adenylyl-[sulfur-carrier protein] + Reduced acceptor <=> AMP + Thiocarboxy-[sulfur-carrier protein] + [Enzyme]-cysteine + Acceptor (R07461, EC 2.8.1.4). Catalysed by tRNA uracil 4-sulfurtransferase: Thebr_0820.
3) New starting compound: L-Tyrosine => Iminoglycine. L-Tyrosine + S-Adenosyl-L-methionine + Reduced acceptor <=> Iminoglycine + 4-Cresol + 5'-Deoxyadenosine + L-Methionine + Acceptor (R10246, EC 4.1.99.19). Catalysed by 2-iminoacetate synthase: Thebr_1743.
4) 1-Deoxy-D-xylulose 5-phosphate + Iminoglycine + Thiocarboxy-[sulfur-carrier protein] => 2-[(2R,5Z)-2-Carboxy-4-methylthiazol-5(2H)-ylidene]ethyl phosphate. Reaction R10247. No gene is listed for this step.
5) 2-[(2R,5Z)-2-Carboxy-4-methylthiazol-5(2H)-ylidene]ethyl phosphate => 2-(2-Carboxy-4-methylthiazol-5-yl)ethyl phosphate. Reaction R09977. No gene is listed for this step.
6) New starting compound: Aminoimidazole ribotide => 4-Amino-2-methyl-5-(phosphooxymethyl)pyrimidine. Aminoimidazole ribotide + S-Adenosyl-L-methionine <=> 4-Amino-2-methyl-5-(phosphooxymethyl)pyrimidine + 5'-Deoxyadenosine + L-Methionine + Formate + CO (R03472, EC 4.1.99.17). Catalysed by phosphomethylpyrimidine synthase: Thebr_0511.
7) 4-Amino-2-methyl-5-(phosphooxymethyl)pyrimidine => 4-Amino-5-hydroxymethyl-2-methylpyrimidine diphosphate. Reaction R04509 (Thebr_1696), as in step 3 of module M00899.
8) 4-Amino-5-hydroxymethyl-2-methylpyrimidine diphosphate + 2-(2-Carboxy-4-methylthiazol-5-yl)ethyl phosphate => Thiamin monophosphate. 4-Amino-5-hydroxymethyl-2-methylpyrimidine diphosphate + 2-(2-Carboxy-4-methylthiazol-5-yl)ethyl phosphate <=> Thiamin monophosphate + Diphosphate + CO2 (R10712, EC 2.5.1.3). Catalysed by thiamine-phosphate pyrophosphorylase: Thebr_1695.
9) Thiamin monophosphate => Thiamin diphosphate. Reaction R00617. No gene is listed for this step.

Further reactions:
Thiamin monophosphate => Thiamine. Thiamin monophosphate + H2O <=> Thiamine + Orthophosphate (R02135, EC 3.1.3.100). Catalysed by ribosome biogenesis GTPase / thiamine phosphate phosphatase: Thebr_1341.
Thiamine => Thiamin diphosphate. ATP + Thiamine <=> AMP + Thiamin diphosphate (R00619, EC 2.7.6.2). Catalysed by thiamine pyrophosphokinase: Thebr_1339.
Thiamin diphosphate => Thiamin monophosphate. Thiamin diphosphate + H2O <=> Thiamin monophosphate + Orthophosphate (R00615, EC 3.6.1.-). Catalysed by ribosome biogenesis GTPase / thiamine phosphate phosphatase: Thebr_1341.
Thiamin diphosphate => Thiamin triphosphate. Thiamin diphosphate + ADP <=> Thiamin triphosphate + AMP (R11319, EC 2.7.4.3). Catalysed by adenylate kinase: Thebr_0404.
D-Glyceraldehyde 3-phosphate + Pyruvate => 1-Deoxy-D-xylulose 5-phosphate. Pyruvate + D-Glyceraldehyde 3-phosphate <=> 1-Deoxy-D-xylulose 5-phosphate + CO2 (R05636, EC 2.2.1.7). Catalysed by 1-deoxy-D-xylulose-5-phosphate synthase: Thebr_1130.
[Enzyme]-cysteine + L-Cysteine => [Enzyme]-S-sulfanylcysteine. [Enzyme]-cysteine + L-Cysteine <=> [Enzyme]-S-sulfanylcysteine + L-Alanine (R07460, EC 2.8.1.7). Catalysed by cysteine desulfurase: Thebr_0288, Thebr_0819.

Modules complete in this genome:
Thiamine salvage pathway, HMP/HET => TMP (M00899)
